Putrescine biosynthesis via L-ornithine pathway in Gossypium mustelinum

Class: Amine and polyamine biosynthesis. Proteins placed by automatic annotation (unreviewed entries).

Sub-pathway: putrescine from L-ornithine
Step 1 of 1: ornithine decarboxylase (EC 4.1.1.17). Genes: E1A91_D11G295700v1 (A0A5D2SXR7), E1A91_A11G279600v1 (A0A5D2XCG2)
  L-ornithine + H(+) = putrescine + CO2 [RHEA:22964]

Not placed at a step:
Other members. Genes: E1A91_A11G279500v1 (A0A5D2XC51)
